Organism: Rattus norvegicus (translated from human by orthology)
Evidence: text mining, prediction, high-throughput screens or automatic expansion of pathway diagrams; not curated as such by hand

Text-mined or predicted regulation:
1. E2f4 regulates transcription of [this gene product] [HTRIdb, PAZAR, DoRothEA confidence D; PMID 17531812]
2. Transcription factors without a cited paper, each regulates transcription of [this gene product]: A0A8I5ZMQ8, Ets1, Foxa1, Gata3, Mitf, Runx1, Tfap2c [PAZAR, DoRothEA confidence D]; Cebpb, Jun, Jund [ENCODE-proximal]; Srebf1 [ReMap, DoRothEA confidence D]

Target: Ubqln1
Identifier: A0A8I5ZXD7